Fatty acid biosynthesis in Veillonella seminalis ACS-216-V-Col6b

Class: Lipid metabolism. Proteins placed by automatic annotation (unreviewed entries).

Member: beta-ketoacyl-[acyl-carrier-protein] synthase III (EC 2.3.1.180); branched-chain beta-ketoacyl-[acyl-carrier-protein] synthase (EC 2.3.1.300). Genes: fabH (HMPREF9282_00079, K9D7S4)
  malonyl-[ACP] + acetyl-CoA + H(+) = 3-oxobutanoyl-[ACP] + CO2 + CoA [RHEA:12080]
  2-methylpropanoyl-CoA + malonyl-[ACP] + H(+) = 4-methyl-3-oxopentanoyl-[ACP] + CO2 + CoA [RHEA:42268]
  3-methylbutanoyl-CoA + malonyl-[ACP] + H(+) = 5-methyl-3-oxohexanoyl-[ACP] + CO2 + CoA [RHEA:42272]
  (2S)-2-methylbutanoyl-CoA + malonyl-[ACP] + H(+) = (4S)-4-methyl-3-oxohexanoyl-[ACP] + CO2 + CoA [RHEA:42276]
Member: 3-oxoacyl-[acyl-carrier-protein] reductase (EC 1.1.1.100). Genes: HMPREF9282_00076 (K9D4U3)
  a (3R)-hydroxyacyl-[ACP] + NADP(+) = a 3-oxoacyl-[ACP] + NADPH + H(+) [RHEA:17397]
Member: beta-ketoacyl-[acyl-carrier-protein] synthase I (EC 2.3.1.41); beta-ketoacyl-[acyl-carrier-protein] synthase II (EC 2.3.1.179). Genes: HMPREF9282_00073 (K9DPI6)
  a fatty acyl-[ACP] + malonyl-[ACP] + H(+) = a 3-oxoacyl-[ACP] + holo-[ACP] + CO2 [RHEA:22836]
  (9Z)-hexadecenoyl-[ACP] + malonyl-[ACP] + H(+) = 3-oxo-(11Z)-octadecenoyl-[ACP] + holo-[ACP] + CO2 [RHEA:55040]
Other members. Genes: acpP (HMPREF9282_00075, K9DKF8)
